Urea degradation in Cognatishimia activa

Class: Nitrogen metabolism. Proteins placed by automatic annotation (unreviewed entries).

Sub-pathway: CO(2) and NH(3) from urea (urease route)
Step 1 of 1: urease (EC 3.5.1.5). Genes: ureC1 (TA5114_02482, A0A0P1ISX3), ureA (TA5114_02479, A0A0P1IT01), ureB1 (TA5114_02481, A0A0P1JAL4)
  urea + 2 H2O + H(+) = hydrogencarbonate + 2 NH4(+) [RHEA:20557]
